MapMan bin: Nucleotide metabolism > pyrimidines > de novo biosynthesis > CTP synthetase (CTPS)
Species: Arabidopsis thaliana
Database: MapMan bin assignment (MapMan store resource 532)
Identifier: 6.2.1.6
Parent bin: Nucleotide metabolism > pyrimidines > de novo biosynthesis

Genes assigned to this bin (5):
AT1G30820, AT2G34890, AT4G02120, AT4G20320, emb2742
